Vancomycin resistance - Methanothermobacter tenebrarum
KEGG pathway mtee01502
Organism: Methanothermobacter tenebrarum (Prokaryotes > Archaea > Methanobacteriota > Methanothermobacter)
Derived from the reference map by orthology, which does not show that the pathway is active here.
Class: Human Diseases > Drug resistance: antimicrobial

Genes
* MTTB_07880: phospho-N-acetylmuramoyl-pentapeptide-transferase [K01000; EC 2.7.8.13]
* MTTB_13930: hypothetical protein [K02563; EC 2.4.1.227]
